A KEGG organism pathway
Organism: Richelia sinica (Prokaryotes > Bacteria > Cyanobacteriota > Richelia)
Derived from the reference map by orthology, which does not show that the pathway is active here.
Only part of this genome's gene assignments is listed here.

[Reactions]
- Phosphatidate => CDP-diacylglycerol. CTP + Phosphatidate <=> Diphosphate + CDP-diacylglycerol (R01799, EC 2.7.7.41). Catalysed by phosphatidate cytidylyltransferase: B6N60_00982.
- 1,2-Diacyl-sn-glycerol => Phosphatidate. ATP + 1,2-Diacyl-sn-glycerol <=> ADP + Phosphatidate (R02240, EC 2.7.1.107). Catalysed by diacylglycerol kinase (ATP): B6N60_00162.
- sn-Glycero-3-phosphocholine => sn-Glycerol 3-phosphate + Choline. sn-Glycero-3-phosphocholine + H2O <=> Choline + sn-Glycerol 3-phosphate (R01030, EC 3.1.4.46). Catalysed by glycerophosphoryl diester phosphodiesterase: B6N60_04684.
- sn-Glycerol 3-phosphate <=> Glycerone phosphate. sn-Glycerol 3-phosphate + NAD+ <=> Glycerone phosphate + NADH + H+ (R00842, EC 1.1.1.94). Catalysed by glycerol-3-phosphate dehydrogenase (NAD(P)+): B6N60_04088.
- 1-Acyl-sn-glycerol 3-phosphate => Phosphatidate. Phosphatidate + CoA <=> 1-Acyl-sn-glycerol 3-phosphate + Acyl-CoA (R02241, EC 2.3.1.51). Catalysed by 1-acyl-sn-glycerol-3-phosphate acyltransferase: B6N60_00576.
- sn-Glycerol 3-phosphate <=> Glycerone phosphate. sn-Glycerol 3-phosphate + NADP+ <=> Glycerone phosphate + NADPH + H+ (R00844, EC 1.1.1.94). Catalysed by glycerol-3-phosphate dehydrogenase (NAD(P)+): B6N60_04088.
- sn-Glycerol 3-phosphate => 1-Acyl-sn-glycerol 3-phosphate. Acyl phosphate + sn-Glycerol 3-phosphate <=> 1-Acyl-sn-glycerol 3-phosphate + Orthophosphate (R12241, EC 2.3.1.275). Catalysed by acyl phosphate:glycerol-3-phosphate acyltransferase: B6N60_05218.
- sn-Glycero-3-phosphoethanolamine => Ethanolamine + sn-Glycerol 3-phosphate. sn-Glycero-3-phosphoethanolamine + H2O <=> Ethanolamine + sn-Glycerol 3-phosphate (R01470, EC 3.1.4.46). Catalysed by glycerophosphoryl diester phosphodiesterase: B6N60_04684.
- CDP-diacylglycerol => Phosphatidylglycerophosphate. CDP-diacylglycerol + sn-Glycerol 3-phosphate <=> CMP + Phosphatidylglycerophosphate (R01801, EC 2.7.8.5). Catalysed by CDP-diacylglycerol---glycerol-3-phosphate 3-phosphatidyltransferase: B6N60_03119, B6N60_04640.
- Phosphatidylglycerophosphate => Phosphatidylglycerol. Phosphatidylglycerophosphate + H2O <=> Phosphatidylglycerol + Orthophosphate (R02029, EC 3.1.3.27). Catalysed by phosphatidylglycerophosphatase: B6N60_02786.

The pathway described above: Glycerophospholipid metabolism - Richelia sinica
KEGG pathway rsin00564
Class: Metabolism > Lipid metabolism
